Lipid IV(A) biosynthesis in Methylomusa anaerophila

Class: Glycolipid biosynthesis. Proteins placed by automatic annotation (unreviewed entries).

Sub-pathway: lipid IV(A) from (3R)-3-hydroxytetradecanoyl-[acyl-carrier-protein] and UDP-N-acetyl-alpha-D-glucosamine
Step 1 of 6: acyl-[acyl-carrier-protein]--UDP-N-acetylglucosamine O-acyltransferase (EC 2.3.1.129). Genes: lpxA_1 (MAMMFC1_00970, A0A348AGX4), lpxA_2 (MAMMFC1_02251, A0A348AKG9)
  a (3R)-hydroxyacyl-[ACP] + UDP-N-acetyl-alpha-D-glucosamine = a UDP-3-O-[(3R)-3-hydroxyacyl]-N-acetyl-alpha-D-glucosamine + holo-[ACP] [RHEA:67812]
Step 2 of 6: UDP-3-O-acyl-N-acetylglucosamine deacetylase (EC 3.5.1.108). Genes: lpxC (MAMMFC1_02249, A0A348AKG7)
  a UDP-3-O-[(3R)-3-hydroxyacyl]-N-acetyl-alpha-D-glucosamine + H2O = a UDP-3-O-[(3R)-3-hydroxyacyl]-alpha-D-glucosamine + acetate [RHEA:67816]
Step 6 of 6: tetraacyldisaccharide 4'-kinase (EC 2.7.1.130). Genes: lpxK (MAMMFC1_02256, A0A348AKH4)
  a lipid A disaccharide + ATP = a lipid IVA + ADP + H(+) [RHEA:67840]
